L-leucine biosynthesis in Parapusillimonas granuli

Class: Amino-acid biosynthesis. Proteins placed by automatic annotation (unreviewed entries).

Sub-pathway: L-leucine from 3-methyl-2-oxobutanoate
Step 1 of 4: 2-isopropylmalate synthase (EC 2.3.3.13). Genes: leuA (H0A72_02700, A0A853G055)
  3-methyl-2-oxobutanoate + acetyl-CoA + H2O = (2S)-2-isopropylmalate + CoA + H(+) [RHEA:21524]
Step 2 of 4: 3-isopropylmalate dehydratase (EC 4.2.1.33). Genes: leuD (H0A72_00785, A0A853FQ07), leuC (H0A72_03375, A0A853FUS1), leuD (H0A72_03370, A0A853FXE0), leuC (H0A72_00790, A0A853G088), leuC (H0A72_17430, A0A853G1E8), leuD (H0A72_17435, A0A853G464)
  (2R,3S)-3-isopropylmalate = (2S)-2-isopropylmalate [RHEA:32287]
Step 3 of 4: 3-isopropylmalate dehydrogenase (EC 1.1.1.85). Genes: leuB (H0A72_17440, A0A853G838)
  (2R,3S)-3-isopropylmalate + NAD(+) = 4-methyl-2-oxopentanoate + CO2 + NADH [RHEA:32271]
Step 4 of 4: branched-chain-amino-acid transaminase (EC 2.6.1.42). Genes: ilvE (H0A72_08720, A0A853FX30)
  L-isoleucine + 2-oxoglutarate = (S)-3-methyl-2-oxopentanoate + L-glutamate [RHEA:24801]
  L-valine + 2-oxoglutarate = 3-methyl-2-oxobutanoate + L-glutamate [RHEA:24813]
  L-leucine + 2-oxoglutarate = 4-methyl-2-oxopentanoate + L-glutamate [RHEA:18321]
